Organism: Fonsecaea nubica. Proteins placed by automatic annotation (unreviewed entries).

Other members. Genes: AYO20_08448 (A0A178CNE9), AYO20_04372 (A0A178D406)

Pathway: L-lysine degradation via saccharopine pathway (amino-acid degradation) in Fonsecaea nubica.
